One subsystem of EMBL GEMs Wenxinia marina DSM 24838, a genome-scale metabolic model of Wenxinia marina DSM 24838: 6 reactions and 6 genes.
The model file names no subsystems; reactions are grouped by the subsystem or pathway that their identifiers have in BiGG, VMH, KEGG or MetaCyc, so a group may be only a fragment of its pathway.

1. 4 Hydroxyphenylpyruvateoxygen oxidoreductase, EC 1.13.11.27
   3-(4-Hydroxyphenyl)pyruvate + O2 -> CO2 + Homogentisate  (cytosol)
   Genes: WP_018304689.1

2. Homogentisateoxygen 1 2 oxidoreductase  decyclizing, EC 1.13.11.5
   O2 + Homogentisate -> H+ + 4 Maleylacetoacetate  (cytosol)
   Genes: WP_018304764.1

3. Maleylacetoacetate isomerase, EC 5.2.1.2
   4 Maleylacetoacetate -> 4 Fumarylacetoacetate  (cytosol)
   Genes: WP_018304765.1

4. Fumarylacetoacetase, EC 3.7.1.2
   H2O + 4 Fumarylacetoacetate -> Acetoacetate + Fumarate + H+  (cytosol)
   Genes: WP_018304766.1

5. 4 carboxy 2 hydroxymuconate 6 semialdehyde dehydrogenase, EC 1.2.1.60
   H2O + NAD+ + 2-Hydroxy-5-carboxymethylmuconate-Semialdehyde -> 2 H+ + NADH + 5-Carboxymethyl-2-hydroxymuconate  (cytosol)

6. 2-hydroxyhepta-2,4-diene-1,7-dioate isomerase
   2-Hydroxyhepta-2-4-dienedioate <-> 2-Oxohept-3-ene-1,7-dioate  (cytosol)
   Genes: WP_018301611.1 or WP_018304861.1

Subsystem: Tyrosine metabolism